Riboflavin biosynthesis in Halobaculum saliterrae

Class: Cofactor biosynthesis. Proteins placed by automatic annotation (unreviewed entries).

Sub-pathway: 2-hydroxy-3-oxobutyl phosphate from D-ribulose 5-phosphate
Step 1 of 1: 3,4-dihydroxy-2-butanone-4-phosphate synthase (EC 4.1.99.12). Genes: ribB (GRX01_07325, A0A6B0SRH0)
  D-ribulose 5-phosphate = (2S)-2-hydroxy-3-oxobutyl phosphate + formate + H(+) [RHEA:18457]

Sub-pathway: riboflavin from 2-hydroxy-3-oxobutyl phosphate and 5-amino-6-(D-ribitylamino)uracil
Step 1 of 2: 6,7-dimethyl-8-ribityllumazine synthase (EC 2.5.1.78). Genes: ribH (GRX01_11685, A0A6B0SSY1)
  (2S)-2-hydroxy-3-oxobutyl phosphate + 5-amino-6-(D-ribitylamino)uracil = 6,7-dimethyl-8-(1-D-ribityl)lumazine + phosphate + 2 H2O + H(+) [RHEA:26152]

Not placed at a step:
Member: 2,5-diamino-6-(ribosylamino)-4(3H)-pyrimidinone 5'-phosphate reductase (EC 1.1.1.302). Genes: GRX01_12510 (A0A6B0SUA7)
  2,5-diamino-6-(1-D-ribitylamino)pyrimidin-4(3H)-one 5'-phosphate + NADP(+) = 2,5-diamino-6-(1-D-ribosylamino)pyrimidin-4(3H)-one 5'-phosphate + NADPH + H(+) [RHEA:27278]
  2,5-diamino-6-(1-D-ribitylamino)pyrimidin-4(3H)-one 5'-phosphate + NAD(+) = 2,5-diamino-6-(1-D-ribosylamino)pyrimidin-4(3H)-one 5'-phosphate + NADH + H(+) [RHEA:27274]
